Organism: Maribacter aquivivus. Proteins placed by automatic annotation (unreviewed entries).

Sub-pathway: glycine from L-serine
Step 1 of 1: glycine hydroxymethyltransferase (EC 2.1.2.1). Genes: glyA (SAMN04488007_2557, A0A1M6R166)
  (6R)-5,10-methylene-5,6,7,8-tetrahydrofolate + glycine + H2O = (6S)-5,6,7,8-tetrahydrofolate + L-serine [RHEA:15481]

Pathway: glycine biosynthesis (amino-acid biosynthesis) in Maribacter aquivivus.
